Organism: Brassica rapa FPsc
Source: Brapa_FPscCyc table of 20180702 (computationally predicted pathway/genome database)

Reactions in order:
1. (2S)-naringenin + dioxygen + NADPH => apigenin + NADP+ + 2 H2O (EC 1.14.13)
   no enzyme is linked to this step in the database
2. S-adenosyl-L-methionine + apigenin => S-adenosyl-L-homocysteine + genkwanin (EC 2.1.1)
   enzyme: apigenin 7-O-methyltransferase, encoded by Brara.K00313
3. genkwanin + dioxygen + NADPH + H+ => scutellarein 7-methyl ether + H2O + NADP+ (EC 1.14.13)
   enzyme: genkwanin 6-hydroxylase, encoded by Brara.A02266
4. S-adenosyl-L-methionine + scutellarein 7-methyl ether => cirsimaritin + S-adenosyl-L-homocysteine + H+ (EC 2.1.1)
   enzyme: scutellarein 7-methylester 6-O-methyltransferase, encoded by Brara.H01159
5. S-adenosyl-L-methionine + cirsimaritin => salvigenin + S-adenosyl-L-homocysteine + H+ (EC 2.1.1)
   no enzyme is linked to this step in the database
6. S-adenosyl-L-methionine + scutellarein 7-methyl ether => ladanein + S-adenosyl-L-homocysteine + H+ (EC 2.1.1)
   no enzyme is linked to this step in the database
   follows step 3
7. S-adenosyl-L-methionine + genkwanin => H+ + apigenin-7,4'-dimethyl ether + S-adenosyl-L-homocysteine (EC 2.1.1)
   no enzyme is linked to this step in the database
   follows step 2
8. apigenin-7,4'-dimethyl ether + dioxygen + NADPH + H+ => ladanein + H2O + NADP+ (EC 1.14.13)
   enzyme: apigenin-7,4'-dimethyl ether 6-hydroxylase, encoded by Brara.A02266
9. S-adenosyl-L-methionine + ladanein => H+ + salvigenin + S-adenosyl-L-homocysteine (EC 2.1.1)
   enzyme: ladanein 6-O-methyltransferase, encoded by Brara.H01159
   follows step 6, 7

Genes (3): Brara.K00313, Brara.A02266, Brara.H01159

This is the pathway salvigenin biosynthesis

Identifier: PWY-7325
Pathway class: Flavone Biosynthesis
Linked pathways: naringenin -> flavonoid biosynthesis
Evidence in the reference record: computational

Summary (from the reference record of this pathway):
Salvigenin is a flavonoid found in sweet basil (Ocimum basilicum) and numerous other plant species [PMID 20804824, 21893325, 22923679]. Flavonoids are found throughout the plant kingdom where they play diverse and important physiological roles [PMID 21880658]. Many of these structurally diverse compounds also have an impact on human health and the enzymes involved in their production are attractive candidates for metabolic engineering [PMID 21732240]. Notably, salvigenin has neuroprotective effects, likely due to its antioxidant activity [PMID 22899171]. Flavone metabolism in basil appears to occur in complex manner. While apigenin appears to be a general precursor of this pathway multiple routes with varying orders of hydroxylation and methylation seem to be involved in the production of salvigenin [PMID 23184958]. A similar pattern is found in the downstream nevadensin biosynthesis pathway [PMID 23747095]. Both of these pathways take place in the peltate trichomes on basil leaves [PMID 23184958]. The pathway has been delineated based on the experimental approach of integrating biochemical, metabolic and transcript data which provide insights into substrate preferences for the various O-methyltransferases and metabolite fluxes within the metabolic network of salvigenin biosynthesis. The occurrence and availability of accumulating intermediates (genkwanin, apigenin-7,4'-dimethyl ether, ladanein, cirsimaritin and salvigenin) and key compounds such as apigenin and scutellarein 7-methyl ether obtained from metabolite profiles in connection with substrate affinities of 7-O (FOMT1+2), 6-O (FOMT4+6), and 4'-O-methyltransferases (FOMT3+5) directs the order of the metabolite decoration with methyl and hydroxyl groups in this pathway and indicates the most favorable biosynthetic route [PMID 22923679].
